Organism: Roseibium marinum. Proteins placed by automatic annotation (unreviewed entries).

Sub-pathway: L-tryptophan from chorismate
Step 1 of 5: anthranilate synthase (EC 4.1.3.27). Genes: CLV41_11038 (A0A2S3UMW7)
  chorismate + L-glutamine = anthranilate + pyruvate + L-glutamate + H(+) [RHEA:21732]
Step 2 of 5: anthranilate phosphoribosyltransferase (EC 2.4.2.18). Genes: trpD (CLV41_107131, A0A2S3UR04), trpD (CLV41_10187, A0A2S3V107)
  N-(5-phospho-beta-D-ribosyl)anthranilate + diphosphate = 5-phospho-alpha-D-ribose 1-diphosphate + anthranilate [RHEA:11768]
Step 3 of 5: phosphoribosylanthranilate isomerase (EC 5.3.1.24). Genes: trpF (CLV41_102331, A0A2S3UZ42)
  N-(5-phospho-beta-D-ribosyl)anthranilate = 1-(2-carboxyphenylamino)-1-deoxy-D-ribulose 5-phosphate [RHEA:21540]
Step 4 of 5: indole-3-glycerol-phosphate synthase (EC 4.1.1.48). Genes: trpC (CLV41_107132, A0A2S3UQW2), trpC (CLV41_10186, A0A2S3V0Y8)
  1-(2-carboxyphenylamino)-1-deoxy-D-ribulose 5-phosphate + H(+) = (1S,2R)-1-C-(indol-3-yl)glycerol 3-phosphate + CO2 + H2O [RHEA:23476]
Step 5 of 5: tryptophan synthase (EC 4.2.1.20). Genes: trpA (CLV41_102334, A0A2S3UYW8), trpB (CLV41_102332, A0A2S3UZ03)
  (1S,2R)-1-C-(indol-3-yl)glycerol 3-phosphate + L-serine = D-glyceraldehyde 3-phosphate + L-tryptophan + H2O [RHEA:10532]

Pathway: L-tryptophan biosynthesis (amino-acid biosynthesis) in Roseibium marinum.
